# External stimuli response > pathogen > defense mechanisms > systemic acquired resistance (SAR) > pipecolic acid metabolism > cyclodeaminase (SARD4)

Organism: Punica granatum
Source: MapMan bin assignment (PLAZA 5.0)

Genes assigned to this bin (1):
- PGR142G3674

Identifier: 26.9.3.1.5.2
Parent bin: External stimuli response > pathogen > defense mechanisms > systemic acquired resistance (SAR) > pipecolic acid metabolism
